# Glycerophospholipid metabolism - Melaminivora suipulveris
KEGG pathway mela00564
Organism: Melaminivora suipulveris (Prokaryotes > Bacteria > Betaproteobacteria > Melaminivora)
Projected from a reference pathway through KEGG orthologs, so not all of it need apply to this organism.
Class: Metabolism > Lipid metabolism

Phosphatidylethanolamine (PE) biosynthesis, PA => PS => PE (module M00093, complete in this genome)
(1) Phosphatidate => CDP-diacylglycerol. CTP + Phosphatidate <=> Diphosphate + CDP-diacylglycerol (R01799, EC 2.7.7.41). Catalysed by phosphatidate cytidylyltransferase: C6568_17625.
(2) CDP-diacylglycerol => Phosphatidylserine. CDP-diacylglycerol + L-Serine <=> CMP + Phosphatidylserine (R01800, EC 2.7.8.8). Catalysed by CDP-diacylglycerol---serine O-phosphatidyltransferase: pssA (C6568_09460), pssA (C6568_01320).
(3) Phosphatidylserine => Phosphatidylethanolamine. Phosphatidylserine <=> Phosphatidylethanolamine + CO2 (R02055, EC 4.1.1.65). Catalysed by phosphatidylserine decarboxylase: psd (C6568_16180).

Further reactions
- 1,2-Diacyl-sn-glycerol => Phosphatidate. ATP + 1,2-Diacyl-sn-glycerol <=> ADP + Phosphatidate (R02240, EC 2.7.1.107). Catalysed by diacylglycerol kinase (ATP): C6568_01360.
- Phosphatidylcholine => 1-Acyl-sn-glycero-3-phosphocholine. Phosphatidylcholine + H2O <=> 1-Acyl-sn-glycero-3-phosphocholine + Fatty acid (R01315, EC 3.1.1.4). Catalysed by phospholipase A1/A2: C6568_10830.
- Phosphatidylcholine => 2-Acyl-sn-glycero-3-phosphocholine. Phosphatidylcholine + H2O <=> 2-Acyl-sn-glycero-3-phosphocholine + Fatty acid (R01316, EC 3.1.1.32). Catalysed by phospholipase A1/A2: C6568_10830.
- sn-Glycero-3-phosphocholine => sn-Glycerol 3-phosphate + Choline. sn-Glycero-3-phosphocholine + H2O <=> Choline + sn-Glycerol 3-phosphate (R01030, EC 3.1.4.46). Catalysed by glycerophosphoryl diester phosphodiesterase: C6568_03880.
- sn-Glycerol 3-phosphate <=> Glycerone phosphate. sn-Glycerol 3-phosphate + NAD+ <=> Glycerone phosphate + NADH + H+ (R00842, EC 1.1.1.94). Catalysed by glycerol-3-phosphate dehydrogenase (NAD(P)+): C6568_12670.
- 1-Acyl-sn-glycerol 3-phosphate => Phosphatidate. Phosphatidate + CoA <=> 1-Acyl-sn-glycerol 3-phosphate + Acyl-CoA (R02241, EC 2.3.1.51). Catalysed by 1-acyl-sn-glycerol-3-phosphate acyltransferase: C6568_05925, C6568_12285.
- sn-Glycerol 3-phosphate <=> Glycerone phosphate. sn-Glycerol 3-phosphate + NADP+ <=> Glycerone phosphate + NADPH + H+ (R00844, EC 1.1.1.94). Catalysed by glycerol-3-phosphate dehydrogenase (NAD(P)+): C6568_12670.
- sn-Glycerol 3-phosphate <=> Glycerone phosphate. sn-Glycerol 3-phosphate + FAD <=> Glycerone phosphate + FADH2 (R00848, EC 1.1.5.3). Catalysed by glycerol-3-phosphate dehydrogenase: C6568_07075.
- sn-Glycerol 3-phosphate => 1-Acyl-sn-glycerol 3-phosphate. Acyl phosphate + sn-Glycerol 3-phosphate <=> 1-Acyl-sn-glycerol 3-phosphate + Orthophosphate (R12241, EC 2.3.1.275). Catalysed by acyl phosphate:glycerol-3-phosphate acyltransferase: C6568_17750.
- Phosphatidylserine => 2-Acyl-sn-glycero-3-phosphoserine. Phosphatidylserine + H2O <=> 2-Acyl-sn-glycero-3-phosphoserine + Fatty acid (R04034, EC 3.1.1.32). Catalysed by phospholipase A1/A2: C6568_10830.
- Phosphatidylethanolamine => 1-Acyl-sn-glycero-3-phosphoethanolamine. Phosphatidylethanolamine + H2O <=> 1-Acyl-sn-glycero-3-phosphoethanolamine + Fatty acid (R02053, EC 3.1.1.4). Catalysed by phospholipase A1/A2: C6568_10830.
- sn-Glycero-3-phosphoethanolamine => Ethanolamine + sn-Glycerol 3-phosphate. sn-Glycero-3-phosphoethanolamine + H2O <=> Ethanolamine + sn-Glycerol 3-phosphate (R01470, EC 3.1.4.46). Catalysed by glycerophosphoryl diester phosphodiesterase: C6568_03880.
- Phosphatidylethanolamine => 2-Acyl-sn-glycero-3-phosphoethanolamine. Phosphatidylethanolamine + H2O <=> 2-Acyl-sn-glycero-3-phosphoethanolamine + Fatty acid (R02054, EC 3.1.1.32). Catalysed by phospholipase A1/A2: C6568_10830.
- CDP-diacylglycerol => Phosphatidylglycerophosphate. CDP-diacylglycerol + sn-Glycerol 3-phosphate <=> CMP + Phosphatidylglycerophosphate (R01801, EC 2.7.8.5). Catalysed by CDP-diacylglycerol---glycerol-3-phosphate 3-phosphatidyltransferase: pgsA (C6568_15715).
- Phosphatidylglycerophosphate => Phosphatidylglycerol. Phosphatidylglycerophosphate + H2O <=> Phosphatidylglycerol + Orthophosphate (R02029, EC 3.1.3.27). Catalysed by phosphatidylglycerophosphatase A: C6568_07220.
- CDP-diacylglycerol + Phosphatidylglycerol => Cardiolipin. Phosphatidylglycerol + CDP-diacylglycerol <=> Cardiolipin + CMP (R02030, EC 2.7.8.41). Catalysed by cardiolipin synthase (CMP-forming): pgsA.
- Phosphatidylglycerol => Cardiolipin. 2 Phosphatidylglycerol <=> Cardiolipin + Glycerol (R07390, EC 2.7.8.-). Catalysed by cardiolipin synthase A/B: C6568_13075, C6568_11660, C6568_12355.
- Phosphatidylglycerol => Cardiolipin. Phosphatidylglycerol + Phosphatidylethanolamine <=> Cardiolipin + Ethanolamine (R11062, EC 2.7.8.-). Catalysed by cardiolipin synthase C: C6568_02745.

Modules complete in this genome
- Phosphatidylethanolamine (PE) biosynthesis, PA => PS => PE (M00093)
